AMP biosynthesis via salvage pathway in Streptomyces griseoruber

Class: Purine metabolism. Proteins placed by automatic annotation (unreviewed entries).

Sub-pathway: AMP from ADP
Step 1 of 1: adenylate kinase (EC 2.7.4.3). Genes: adk (AQJ64_38770, A0A101SM51)
  AMP + ATP = 2 ADP [RHEA:12973]

Sub-pathway: AMP from adenine
Step 1 of 1: adenine phosphoribosyltransferase (EC 2.4.2.7). Genes: apt (AQJ64_35850, A0A101SN85)
  AMP + diphosphate = 5-phospho-alpha-D-ribose 1-diphosphate + adenine [RHEA:16609]
